heparin pharmacodynamics pathway
Pan paniscus, Rat Genome Database Pathway Ontology annotations

The pathway of heparin-target interaction and of the biochemical or physiological responses to drug. Heparin is a naturally occurring anticoagulant that binds to and activates the thrombin inhibitor antithrombin III (AT). Genetic variations can cause differences in the response of the organism to the drug.

Identifier: PW:0002329
Parent terms: is a heparin drug pathway
Evidence codes: ISO sequence orthology

Genes annotated directly: ISO from SMPDB (21):
COL1A1, F10, F11, F12, F13A1, F13B, F2, F3, F5, F7, F8, F9, FGA, FGB, FGG, GGCX, KLKB1, LOC100982214, PLAT, SERPINC1, VKORC1
